Organism: Gemmata obscuriglobus. Proteins placed by automatic annotation (unreviewed entries).

Member: beta-ketoacyl-[acyl-carrier-protein] synthase III (EC 2.3.1.180). Genes: fabH (C1280_10870, A0A2Z3H147), fabH (C1280_30765, A0A2Z3HB53)
  malonyl-[ACP] + acetyl-CoA + H(+) = 3-oxobutanoyl-[ACP] + CO2 + CoA [RHEA:12080]
Member: beta-ketoacyl-[acyl-carrier-protein] synthase I (EC 2.3.1.41); beta-ketoacyl-[acyl-carrier-protein] synthase II (EC 2.3.1.179). Genes: fabF (C1280_27885, A0A2Z3H3T2), C1280_34825 (A0A2Z3HIK5)
  a fatty acyl-[ACP] + malonyl-[ACP] + H(+) = a 3-oxoacyl-[ACP] + holo-[ACP] + CO2 [RHEA:22836]
  (9Z)-hexadecenoyl-[ACP] + malonyl-[ACP] + H(+) = 3-oxo-(11Z)-octadecenoyl-[ACP] + holo-[ACP] + CO2 [RHEA:55040]
Other members. Genes: acpP (C1280_34840, A0A2Z3HDK3), C1280_37055 (A0A2Z3HDR3), C1280_33725 (A0A2Z3HEV2), acpP (C1280_27880, A0A2Z3HF65)

Pathway: fatty acid biosynthesis (lipid metabolism) in Gemmata obscuriglobus.
